ecModel_batch (Yeast-Species-GEMs, ec_Tetrapisispora_phaffii_GEM): Biotin metabolism
Organism: Tetrapisispora phaffii
10 reactions and 6 genes.

- acetyl-CoA + ATP + bicarbonate => ADP + H+ + malonyl-CoA + phosphate in the cytoplasm. acetyl-CoA carboxylase, reaction (EC 6.3.4.14), encoded by BPL1 [I2H5V8_TETBL] and ACC1 [I2H6X2_TETBL].
- acetyl-ACP + carboxyacetyl-ACP + H+ => carbon dioxide + ACP1 + acetoacetyl-ACP in the mitochondrion. B-ketoacyl-ACP synthase (acetoacetyl-ACP) (EC 2.3.1.41), encoded by CEM1 [I2H1K7_TETBL] and ACP1 [I2H550_TETBL].
- H+ + NADPH + acetoacetyl-ACP => NADP(+) + 3-hydroxybutanoyl-ACP in the mitochondrion. 3-oxoacyl-ACP reductase (3-hydroxybutanoyl-ACP) (EC 1.1.1.100), encoded by OAR1 [I2H6X6_TETBL].
- carboxyacetyl-ACP + H+ + butanoyl-ACP => carbon dioxide + ACP1 + 3-oxo-hexanoyl-ACP in the mitochondrion. B-ketoacyl-ACP synthase (3-oxo-hexanoyl-ACP) (EC 2.3.1.41), encoded by CEM1 [I2H1K7_TETBL] and ACP1 [I2H550_TETBL].
- H+ + NADPH + 3-oxo-hexanoyl-ACP => NADP(+) + 3-hydroxyhexanoyl-ACP in the mitochondrion. 3-oxoacyl-ACP reductase (3-hydroxyhexanoyl-ACP) (EC 1.1.1.100), encoded by OAR1 [I2H6X6_TETBL].
- carboxyacetyl-ACP + H+ + hexanoyl-ACP => carbon dioxide + ACP1 + 3-oxo-octanoyl-ACP in the mitochondrion. B-ketoacyl-ACP synthase (3-oxo-octanoyl-ACP) (EC 2.3.1.41), encoded by CEM1 [I2H1K7_TETBL] and ACP1 [I2H550_TETBL].
- H+ + NADPH + 3-oxo-octanoyl-ACP => NADP(+) + 3-hydroxyoctanoyl-ACP in the mitochondrion. 3-oxoacyl-ACP reductase (3-hydroxyoctanoyl-ACP) (EC 1.1.1.100), encoded by OAR1 [I2H6X6_TETBL].
- dethiobiotin + polysulphur => biotin + 2 H+ in the cytoplasm. biotin synthase (EC 2.8.1.6), encoded by BIO2 [I2H0C7_TETBL].
- ATP + biotin + H+ => biotinyl-5'-AMP + diphosphate in the cytoplasm. biotin-[acetyl-CoA-carboxylase] ligase (EC 6.3.4.-, 6.3.4.10, 6.3.4.11, 6.3.4.15, 6.3.4.9), encoded by BPL1 [I2H5V8_TETBL].
- biotin + 2 H+ => dethiobiotin + polysulphur in the cytoplasm. biotin synthase (reversible) (EC 2.8.1.6), encoded by BIO2 [I2H0C7_TETBL].